Organism: Thermopolyspora flexuosa. Proteins placed by automatic annotation (unreviewed entries).

Sub-pathway: FAD from FMN
Step 1 of 1: FAD synthase (EC 2.7.7.2); riboflavin kinase (EC 2.7.1.26). Genes: FHX40_3176 (A0A543J0U4)
  FMN + ATP + H(+) = FAD + diphosphate [RHEA:17237]
  riboflavin + ATP = FMN + ADP + H(+) [RHEA:14357]

Pathway: FAD biosynthesis (cofactor biosynthesis) in Thermopolyspora flexuosa.
